D-Arginine and D-ornithine metabolism in Candidatus Phytoplasma australiense
Subsystem of KBase model GCF_000069925.1, a genome-scale metabolic model of Candidatus Phytoplasma australiense. It holds 3 reactions.
The model file names no subsystems; reactions are grouped by the subsystem or pathway that their identifiers have in BiGG, VMH, KEGG or MetaCyc, so a group may be only a fragment of its pathway.

1. D-threo-2,4-diaminopentanoate:NAD+ oxidoreductase (deaminating), EC 1.4.1.12
   NADH + NH3 + H+ + 2-Amino-4-oxopentanoate → H2O + NAD + 2,4-Diaminopentanoate  (cytosol)

2. D-Ornithine 4,5-aminomutase, EC 5.4.3.5
   2,4-Diaminopentanoate → D-Ornithine  (cytosol)

3. ornithine racemase, EC 5.1.1.10, 5.1.1.12, 5.1.1.9
   D-Ornithine → Ornithine  (cytosol)